# Cationic antimicrobial peptide (CAMP) resistance - Chitinimonas koreensis
KEGG pathway cks01503
Organism: Chitinimonas koreensis (Prokaryotes > Bacteria > Betaproteobacteria > Chitinimonas)
Derived from the reference map by orthology, which does not show that the pathway is active here.
Class: Human Diseases > Drug resistance: antimicrobial

Interactions and regulation (reference wiring, genes placed by orthology)
Key: -> activation, -| inhibition, => induced expression, =| repressed expression, --- binding, -+- dissociation, ..> indirect effect, -/- lost interaction, ... state change.
H9L41_06380 [acrA]/H9L41_08955 [acrA]/H9L41_17035 [acrA] --- H9L41_08950 [acrB]/H9L41_12995 [acrB]/H9L41_17040 [acrB]
the complex of H9L41_06380 [acrA]/H9L41_08955 [acrA]/H9L41_17035 [acrA] + H9L41_08950 [acrB]/H9L41_12995 [acrB]/H9L41_17040 [acrB] --- H9L41_02070 [tolC]/H9L41_14270 [tolC]/H9L41_19785 [tolC]
lpxA -> KDO2-lipid A

Genes
H9L41_18620: response regulator transcription factor [K07660]
H9L41_18905: N-acetylmuramoyl-L-alanine amidase [K01448; EC 3.5.1.28]
H9L41_17190: DegQ family serine endoprotease [K04771; EC 3.4.21.107]
H9L41_00585: thiol:disulfide interchange protein DsbA/DsbL [K03673; EC 1.8.4.15]
H9L41_15650: thiol:disulfide interchange protein DsbA/DsbL [K03673; EC 1.8.4.15]
H9L41_18720: peptidyl-prolyl cis-trans isomerase [K03767; EC 5.2.1.8]
H9L41_06380: efflux RND transporter periplasmic adaptor subunit [K03585]
H9L41_08955: efflux RND transporter periplasmic adaptor subunit [K03585]
H9L41_17035: efflux RND transporter periplasmic adaptor subunit [K03585]
H9L41_08950: efflux RND transporter permease subunit [K18138]
H9L41_12995: multidrug efflux RND transporter permease subunit [K18138]
H9L41_17040: multidrug efflux RND transporter permease subunit [K18138]
H9L41_02070: TolC family outer membrane protein [K12340]
H9L41_14270: TolC family outer membrane protein [K12340]
H9L41_19785: TolC family protein [K12340]
lpxA (H9L41_08515): acyl-ACP--UDP-N-acetylglucosamine O-acyltransferase [K00677; EC 2.3.1.129]
H9L41_03345: AMP-binding protein [K03367; EC 6.1.1.13]
